Organism: Daedalea quercina L-15889. Proteins placed by automatic annotation (unreviewed entries).

Member: phosphatidylethanolamine N-methyltransferase (EC 2.1.1.17). Genes: DAEQUDRAFT_728277 (A0A165PBT0)
  a 1,2-diacyl-sn-glycero-3-phosphoethanolamine + S-adenosyl-L-methionine = a 1,2-diacyl-sn-glycero-3-phospho-N-methylethanolamine + S-adenosyl-L-homocysteine + H(+) [RHEA:11164]
Member: phosphatidyl-N-methylethanolamine N-methyltransferase (EC 2.1.1.71). Genes: DAEQUDRAFT_747189 (A0A165M131)
  a 1,2-diacyl-sn-glycero-3-phospho-N,N-dimethylethanolamine + S-adenosyl-L-methionine = a 1,2-diacyl-sn-glycero-3-phosphocholine + S-adenosyl-L-homocysteine + H(+) [RHEA:32739]
  a 1,2-diacyl-sn-glycero-3-phospho-N-methylethanolamine + S-adenosyl-L-methionine = a 1,2-diacyl-sn-glycero-3-phospho-N,N-dimethylethanolamine + S-adenosyl-L-homocysteine + H(+) [RHEA:32735]

Pathway: phosphatidylcholine biosynthesis (phospholipid metabolism) in Daedalea quercina L-15889.
